Pyrimidine metabolism in Saccharopolyspora spinosa NRRL 18395
Subsystem of EMBL GEMs Saccharopolyspora spinosa NRRL 18395, a genome-scale metabolic model of Saccharopolyspora spinosa NRRL 18395. It holds 3 reactions and 2 genes.
The model file names no subsystems; reactions are grouped by the subsystem or pathway that their identifiers have in BiGG, VMH, KEGG or MetaCyc, so a group may be only a fragment of its pathway.

- CTP + H+ + H2O -> Ammonium + UTP in the cytosol. DCTP deaminase (EC 3.5.4.13), encoded by WP_010312829.1.
- Cytidine + ITP -> CMP + H+ + IDP in the cytosol. ITP:cytidine 5'-phosphotransferase (EC 2.7.1.48), encoded by WP_010305876.1.
- ITP + Uridine -> H+ + IDP + UMP in the cytosol. Uridine kinase (ITP:Uridine) (EC 2.7.1.48), encoded by WP_010305876.1.